AGORA2 Pseudomonas otitidis LNU E 001: Glycerophospholipid metabolism (part 2 of 2)
Organism: Pseudomonas otitidis LNU E 001
181 reactions and 33 genes.
Reactions are grouped by the subsystem they have in other AGORA2 strains.

reaction | equation | compartment | EC | gene rule | PMID
PSSAAI17: anteisoheptadecanoyl-CDPdiacylglycerol-serine O-phosphatidyltransferase | CDP-1,2-dianteisoheptadecanoylglycerol (14-methyl-hexadecanoyl, anteiso-C17) + L-serine -> CMP + H+ + Phosphatidylserine (14-methyl-hexadecanoyl, anteiso-C17) | cytoplasm | 2.7.8.8 | CR65_RS0122800 | -
PSDAI17: anteisoheptadecanoyl-phosphatidylserine decarboxylase | H+ + Phosphatidylserine (14-methyl-hexadecanoyl, anteiso-C17) -> CO2 + Phosphatidylethanolamine (14-methyl-hexadecanoyl, anteiso-C17) | cytoplasm | 4.1.1.65 | CR65_RS0124175 | -
G3PATI14: isotetradecanoyl-glycerol-3-phosphate O-acyltransferase | Glycerol 3-phosphate + H+ + fa1coa,Iso-C14:0 CoA Isotetradecanoyl-CoA -> 1-isotetradecanoyl-sn-glycerol 3-phosphate (12-methyl-tridecanoyl, iso-C14) + CoA | cytoplasm | 2.3.1.15 | CR65_RS0120235 or (CR65_RS0114180 and CR65_RS0116135) | -
ACOAAGPATI14: isotetradecanoyl-1-acylglycerol-3-phosphate O-acyltransferase | 1-isotetradecanoyl-sn-glycerol 3-phosphate (12-methyl-tridecanoyl, iso-C14) + fa1coa,Iso-C14:0 CoA Isotetradecanoyl-CoA -> CoA + H+ + 1,2-diisotetradecanoyl-sn-glycerol 3-phosphate (12-methyl-tridecanoyl, iso-C14) | cytoplasm | 2.3.1.51 | CR65_RS0116685 or CR65_RS0114990 or CR65_RS0104865 or CR65_RS0111490 | -
DASYNI14: isotetradecanoyl-phosphatidate cytidylyltransferase | CTP + H+ + 1,2-diisotetradecanoyl-sn-glycerol 3-phosphate (12-methyl-tridecanoyl, iso-C14) -> CDP-1,2-diisotetradecanoylglycerol (12-methyl-tridecanoyl, iso-C14) + Diphosphate | cytoplasm | 2.7.7.41 | CR65_RS0120345 or CR65_RS0104860 | -
PGSAI14: isotetradecanoyl-CDPdiacylglycerolsn-glycerol-3-phosphate 3-phosphatidyltransferase | CDP-1,2-diisotetradecanoylglycerol (12-methyl-tridecanoyl, iso-C14) + Glycerol 3-phosphate -> CMP + H+ + Phosphatidylglycerophosphate (12-methyltridecanoyl, iso-C14) | cytoplasm | 2.7.8.5 | CR65_RS0107280 or CR65_RS0104885 | -
PGPPI14: isotetradecanoyl-Phosphatidylglycerophosphate phosphohydrolase | H2O + Phosphatidylglycerophosphate (12-methyltridecanoyl, iso-C14) -> Phosphatidylglycerol (12-methyltridecanoyl, iso-C14) + phosphate | cytoplasm | 3.1.3.27 | CR65_RS0126770 | -
PSSAI14: isotetradecanoyl-CDPdiacylglycerol-serine O-phosphatidyltransferase | CDP-1,2-diisotetradecanoylglycerol (12-methyl-tridecanoyl, iso-C14) + L-serine -> CMP + H+ + Phosphatidylserine (12-methyl-tridecanoyl, iso-C14) | cytoplasm | 2.7.8.8 | CR65_RS0122800 | -
PSDI14: isotetradecanoyl-phosphatidylserine decarboxylase | H+ + Phosphatidylserine (12-methyl-tridecanoyl, iso-C14) -> CO2 + Phosphatidylethanolamine (12-methyl-tridecanoyl, iso-C14) | cytoplasm | 4.1.1.65 | CR65_RS0124175 | -
G3PATI15: isopentadecanoyl-glycerol-3-phosphate O-acyltransferase | Glycerol 3-phosphate + H+ + fa3coa,Iso-C15:0 CoA Isopentadecanoyl-CoA -> 1-isopentadecanoyl-sn-glycerol 3-phosphate (13-methyl-tetradecanoyl, iso-C15) + CoA | cytoplasm | 2.3.1.15 | CR65_RS0120235 or (CR65_RS0114180 and CR65_RS0116135) | -
ACOAAGPATI15: isopentadecanoyl-1-acylglycerol-3-phosphate O-acyltransferase | 1-isopentadecanoyl-sn-glycerol 3-phosphate (13-methyl-tetradecanoyl, iso-C15) + fa3coa,Iso-C15:0 CoA Isopentadecanoyl-CoA -> CoA + H+ + 1,2-diisopentadecanoyl-sn-glycerol 3-phosphate (13-methyl-tetradecanoyl, iso-C15) | cytoplasm | 2.3.1.51 | CR65_RS0111490 or CR65_RS0104865 or CR65_RS0116685 or CR65_RS0114990 | -
DASYNI15: isopentadecanoyl-phosphatidate cytidylyltransferase | CTP + H+ + 1,2-diisopentadecanoyl-sn-glycerol 3-phosphate (13-methyl-tetradecanoyl, iso-C15) -> CDP-1,2-diisopentadecanoylglycerol (13-methyl-tetradecanoyl, iso-C15) + Diphosphate | cytoplasm | 2.7.7.41 | CR65_RS0104860 or CR65_RS0120345 | -
PGSAI15: isopentadecanoyl-CDPdiacylglycerolsn-glycerol-3-phosphate 3-phosphatidyltransferase | CDP-1,2-diisopentadecanoylglycerol (13-methyl-tetradecanoyl, iso-C15) + Glycerol 3-phosphate -> CMP + H+ + Phosphatidylglycerophosphate (13-methyltetradecanoyl, iso-C15) | cytoplasm | 2.7.8.5 | CR65_RS0104885 or CR65_RS0107280 | -
PGPPI15: isopentadecanoyl-Phosphatidylglycerophosphate phosphohydrolase | H2O + Phosphatidylglycerophosphate (13-methyltetradecanoyl, iso-C15) -> Phosphatidylglycerol (13-methyltetradecanoyl, iso-C15) + phosphate | cytoplasm | 3.1.3.27 | CR65_RS0126770 | -
PSSAI15: isopentadecanoyl-CDPdiacylglycerol-serine O-phosphatidyltransferase | CDP-1,2-diisopentadecanoylglycerol (13-methyl-tetradecanoyl, iso-C15) + L-serine -> CMP + H+ + Phosphatidylserine (13-methyl-tetradecanoyl, iso-C15) | cytoplasm | 2.7.8.8 | CR65_RS0122800 | -
PSDI15: isopentadecanoyl-phosphatidylserine decarboxylase | H+ + Phosphatidylserine (13-methyl-tetradecanoyl, iso-C15) -> CO2 + Phosphatidylethanolamine (13-methyl-tetradecanoyl, iso-C15) | cytoplasm | 4.1.1.65 | CR65_RS0124175 | -
G3PATI16: isohexadecanoyl-glycerol-3-phosphate O-acyltransferase | Glycerol 3-phosphate + H+ + fa6coa,Iso-C16:0 CoA Isohexadecanoyl-CoA -> 1-isohexadecanoyl-sn-glycerol 3-phosphate (14-methyl-pentadecanoyl, iso-C16) + CoA | cytoplasm | 2.3.1.15 | CR65_RS0120235 or (CR65_RS0116135 and CR65_RS0114180) | -
ACOAAGPATI16: isohexadecanoyl-1-acylglycerol-3-phosphate O-acyltransferase | 1-isohexadecanoyl-sn-glycerol 3-phosphate (14-methyl-pentadecanoyl, iso-C16) + fa6coa,Iso-C16:0 CoA Isohexadecanoyl-CoA -> CoA + H+ + 1,2-diisohexadecanoyl-sn-glycerol 3-phosphate (14-methyl-pentadecanoyl, iso-C16) | cytoplasm | 2.3.1.51 | CR65_RS0114990 or CR65_RS0116685 or CR65_RS0104865 or CR65_RS0111490 | -
DASYNI16: isohexadecanoyl-phosphatidate cytidylyltransferase | CTP + H+ + 1,2-diisohexadecanoyl-sn-glycerol 3-phosphate (14-methyl-pentadecanoyl, iso-C16) -> CDP-1,2-diisohexadecanoylglycerol (14-methyl-pentadecanoyl, iso-C16) + Diphosphate | cytoplasm | 2.7.7.41 | CR65_RS0120345 or CR65_RS0104860 | -
PGSAI16: isohexadecanoyl-CDPdiacylglycerolsn-glycerol-3-phosphate 3-phosphatidyltransferase | CDP-1,2-diisohexadecanoylglycerol (14-methyl-pentadecanoyl, iso-C16) + Glycerol 3-phosphate -> CMP + H+ + Phosphatidylglycerophosphate (14-methylpentadecanoyl, iso-C16) | cytoplasm | 2.7.8.5 | CR65_RS0104885 or CR65_RS0107280 | -
PGPPI16: isohexadecanoyl-Phosphatidylglycerophosphate phosphohydrolase | H2O + Phosphatidylglycerophosphate (14-methylpentadecanoyl, iso-C16) -> Phosphatidylglycerol (14-methylpentadecanoyl, iso-C16) + phosphate | cytoplasm | 3.1.3.27 | CR65_RS0126770 | -
PSSAI16: isohexadecanoyl-CDPdiacylglycerol-serine O-phosphatidyltransferase | CDP-1,2-diisohexadecanoylglycerol (14-methyl-pentadecanoyl, iso-C16) + L-serine -> CMP + H+ + Phosphatidylserine (14-methyl-pentadecanoyl, iso-C16) | cytoplasm | 2.7.8.8 | CR65_RS0122800 | -
PSDI16: isohexadecanoyl-phosphatidylserine decarboxylase | H+ + Phosphatidylserine (14-methyl-pentadecanoyl, iso-C16) -> CO2 + Phosphatidylethanolamine (14-methyl-pentadecanoyl, iso-C16) | cytoplasm | 4.1.1.65 | CR65_RS0124175 | -
G3PATI17: isoheptadecanoyl-glycerol-3-phosphate O-acyltransferase | Glycerol 3-phosphate + fa11coa, Iso-C17:0 CoA Isoheptadecanoyl-CoA -> 1-isoheptadecanoyl-sn-glycerol 3-phosphate (15-methyl-hexadecanoyl, iso-C17) + CoA | cytoplasm | 2.3.1.15 | CR65_RS0120235 or (CR65_RS0116135 and CR65_RS0114180) | -
ACOAAGPATI17: isoheptadecanoyl-1-acylglycerol-3-phosphate O-acyltransferase | 1-isoheptadecanoyl-sn-glycerol 3-phosphate (15-methyl-hexadecanoyl, iso-C17) + fa11coa, Iso-C17:0 CoA Isoheptadecanoyl-CoA -> CoA + 1,2-diisoheptadecanoyl-sn-glycerol 3-phosphate (15-methyl-hexadecanoyl, iso-C17) | cytoplasm | 2.3.1.51 | CR65_RS0104865 or CR65_RS0114990 or CR65_RS0116685 or CR65_RS0111490 | -
DASYNI17: isoheptadecanoyl-phosphatidate cytidylyltransferase | CTP + H+ + 1,2-diisoheptadecanoyl-sn-glycerol 3-phosphate (15-methyl-hexadecanoyl, iso-C17) -> CDP-1,2-diisoheptadecanoylglycerol (15-methyl-hexadecanoyl, iso-C17) + Diphosphate | cytoplasm | 2.7.7.41 | CR65_RS0120345 or CR65_RS0104860 | -
PGSAI17: isoheptadecanoyl-CDPdiacylglycerolsn-glycerol-3-phosphate 3-phosphatidyltransferase | CDP-1,2-diisoheptadecanoylglycerol (15-methyl-hexadecanoyl, iso-C17) + Glycerol 3-phosphate -> CMP + H+ + Phosphatidylglycerophosphate (15-methyl-hexadecanoyl, iso-C17) | cytoplasm | 2.7.8.5 | CR65_RS0107280 or CR65_RS0104885 | -
PGPPI17: isoheptadecanoyl-Phosphatidylglycerophosphate phosphohydrolase | H2O + Phosphatidylglycerophosphate (15-methyl-hexadecanoyl, iso-C17) -> Phosphatidylglycerol (15-methyl-hexadecanoyl, iso-C17) + phosphate | cytoplasm | 3.1.3.27 | CR65_RS0126770 | -
PSSAI17: isoheptadecanoyl-CDPdiacylglycerol-serine O-phosphatidyltransferase | CDP-1,2-diisoheptadecanoylglycerol (15-methyl-hexadecanoyl, iso-C17) + L-serine -> CMP + H+ + Phosphatidylserine (15-methyl-hexadecanoyl, iso-C17) | cytoplasm | 2.7.8.8 | CR65_RS0122800 | -
PSDI17: isoheptadecanoyl-phosphatidylserine decarboxylase | H+ + Phosphatidylserine (15-methyl-hexadecanoyl, iso-C17) -> CO2 + Phosphatidylethanolamine (15-methyl-hexadecanoyl, iso-C17) | cytoplasm | 4.1.1.65 | CR65_RS0124175 | -
G3PD1: Glycerol-3-Phosphate Dehydrogenase (NAD) | Glycerol 3-phosphate + NAD+ <-> Dihydroxyacetone phosphate + H+ + NADH | cytoplasm | 1.1.1.94 | CR65_RS0128980 | -
ALKP: Alkaline Phosphatase | Dihydroxyacetone phosphate + H2O -> glycerone + phosphate | cytoplasm | 3.1.3.1 | CR65_RS0107690 | -
G3PD2: glycerol-3-phosphate dehydrogenase (NADP) | Glycerol 3-phosphate + NADP+ -> Dihydroxyacetone phosphate + H+ + NADPH | cytoplasm | 1.1.1.94 | CR65_RS0128980 | -
G3PD5: glycerol-3-phosphate dehydrogenase (ubiquinone-8) | Glycerol 3-phosphate + Ubiquinone-8 -> Dihydroxyacetone phosphate + Ubiquinol-8 | cytoplasm | 1.1.99.5 | CR65_RS0113895 or CR65_RS0110245 | -
G3PD6: glycerol-3-phosphate dehydrogenase (menaquinone-8) | Glycerol 3-phosphate + Menaquinone 8 -> Dihydroxyacetone phosphate + Menaquinol 8 | cytoplasm | 1.1.99.5 | CR65_RS0113895 or CR65_RS0110245 | -
G3PD7: glycerol-3-phosphate dehydrogenase (demethylmenaquinone-8) | 2-Demethylmenaquinone 8 + Glycerol 3-phosphate -> 2-Demethylmenaquinol 8 + Dihydroxyacetone phosphate | cytoplasm | 1.1.99.5 | CR65_RS0110245 or CR65_RS0113895 | -
G3PD8i: glycerol 3 phosphate dehydrogenase FAD irreversible | FAD + Glycerol 3-phosphate -> Dihydroxyacetone phosphate + FADH2 | cytoplasm | - | CR65_RS0113895 or CR65_RS0110245 | -
PSSA140: Phosphatidylserine syntase (n-C14:0) | CDP-1,2-ditetradecanoylglycerol + L-serine -> CMP + H+ + phosphatidylserine (ditetradecanoyl, n-C14:0) | cytoplasm | 2.7.8.8 | CR65_RS0122800 | -
PSD140: Phosphatidylserine decarboxylase (n-C14:0) | H+ + phosphatidylserine (ditetradecanoyl, n-C14:0) -> CO2 + phosphatidylethanolamine (ditetradecanoyl, n-C14:0) | cytoplasm | 4.1.1.65 | CR65_RS0124175 | -
DAGK120: diacylglycerol kinase (n-C12:0) | 1,2-Diacyl-sn-glycerol (didodecanoyl, n-C12:0) + ATP -> ADP + H+ + 1,2-didodecanoyl-sn-glycerol 3-phosphate | cytoplasm | 2.7.1.107 | CR65_RS0110340 | -
DAGK140: diacylglycerol kinase (n-C14:0) | 1,2-Diacyl-sn-glycerol (ditetradecanoyl, n-C14:0) + ATP -> ADP + H+ + 1,2-ditetradecanoyl-sn-glycerol 3-phosphate | cytoplasm | 2.7.1.107 | CR65_RS0110340 | -
DAGK141: diacylglycerol kinase (n-C14:1) | 1,2-Diacyl-sn-glycerol (ditetradec-7-enoyl, n-C14:1) + ATP -> ADP + H+ + 1,2-ditetradec-7-enoyl-sn-glycerol 3-phosphate | cytoplasm | 2.7.1.107 | CR65_RS0110340 | -
DAGK160: diacylglycerol kinase (n-C16:0) | 1,2-Diacyl-sn-glycerol (dihexadecanoyl, n-C16:0) + ATP -> ADP + H+ + 1,2-dihexadecanoyl-sn-glycerol 3-phosphate | cytoplasm | 2.7.1.107 | CR65_RS0110340 | -
DAGK161: diacylglycerol kinase (n-C16:1) | 1,2-Diacyl-sn-glycerol (dihexadec-9-enoyl, n-C16:1) + ATP -> ADP + H+ + 1,2-dihexadec-9-enoyl-sn-glycerol 3-phosphate | cytoplasm | 2.7.1.107 | CR65_RS0110340 | -
DAGK180: diacylglycerol kinase (n-C18:0) | 1,2-Diacyl-sn-glycerol (dioctadecanoyl, n-C18:0) + ATP -> ADP + H+ + 1,2-dioctadecanoyl-sn-glycerol 3-phosphate | cytoplasm | 2.7.1.107 | CR65_RS0110340 | -
DAGK181: diacylglycerol kinase (n-C18:1) | 1,2-Diacyl-sn-glycerol (dioctadec-11-enoyl, n-C18:1) + ATP -> ADP + H+ + 1,2-dioctadec-11-enoyl-sn-glycerol 3-phosphate | cytoplasm | 2.7.1.107 | CR65_RS0110340 | -
GPDDA1: Glycerophosphodiester Phosphodiesterase (Glycerophosphocholine) | sn-Glycero-3-phosphocholine + H2O -> Choline + Glycerol 3-phosphate + H+ | cytoplasm | 3.1.4.2, 3.1.4.46 | CR65_RS0105415 or CR65_RS0123315 or CR65_RS0114935 or CR65_RS0114070 | -
IAHDGK: anteisoheptadecanoyl-Diacylglycerol kinase | 1,2-Dianteisoheptadecanoyl-sn-glycerol + ATP -> ADP + H+ + 1,2-dianteisoheptadecanoyl-sn-glycerol 3-phosphate (14-methyl-hexadecanoyl, anteiso-C17) | cytoplasm | 2.7.1.107 | CR65_RS0110340 | -
IAPDGK: anteisopentadecanoyl-Diacylglycerol kinase | 1,2-Dianteisopentadecanoyl-sn-glycerol + ATP -> ADP + H+ + 1,2-dianteisopentadecanoyl-sn-glycerol 3-phosphate (12-methyl-tetradecanoyl, anteiso-C15) | cytoplasm | 2.7.1.107 | CR65_RS0110340 | -
IHDGK: isoheptadecanoyl-Diacylglycerol kinase | 1,2-Diisoheptadecanoyl-sn-glycerol + ATP -> ADP + H+ + 1,2-diisoheptadecanoyl-sn-glycerol 3-phosphate (15-methyl-hexadecanoyl, iso-C17) | cytoplasm | 2.7.1.107 | CR65_RS0110340 | -
IHXDGK: isohexadecanoyl-Diacylglycerol kinase | 1,2-Diisohexadecanoyl-sn-glycerol + ATP -> ADP + H+ + 1,2-diisohexadecanoyl-sn-glycerol 3-phosphate (14-methyl-pentadecanoyl, iso-C16) | cytoplasm | 2.7.1.107 | CR65_RS0110340 | -
IPDGK: isopentadecanoyl-Diacylglycerol kinase | 1,2-Diisopentadecanoyl-sn-glycerol + ATP -> ADP + H+ + 1,2-diisopentadecanoyl-sn-glycerol 3-phosphate (13-methyl-tetradecanoyl, iso-C15) | cytoplasm | 2.7.1.107 | CR65_RS0110340 | -
ITDGK: isotetradecanoyl-Diacylglycerol kinase | 1,2-Diisotetradecanoyl-sn-glycerol + ATP -> ADP + H+ + 1,2-diisotetradecanoyl-sn-glycerol 3-phosphate (12-methyl-tridecanoyl, iso-C14) | cytoplasm | 2.7.1.107 | CR65_RS0110340 | -
LPLIPAL1E120: Lysophospholipase L1 (2-acylglycerophosphoethanolamine, n-C12:0) | 1-Acyl-sn-glycero-3-phosphoethanolamine (n-C12:0) + H2O -> laurate + sn-Glycero-3-phosphoethanolamine + H+ | cytoplasm | 3.1.1.5 | CR65_RS0114725 or CR65_RS0107665 | -
GPDDA2: Glycerophosphodiester phosphodiesterase (Glycerophosphoethanolamine) | sn-Glycero-3-phosphoethanolamine + H2O -> Ethanolamine + Glycerol 3-phosphate + H+ | cytoplasm | 3.1.4.46 | CR65_RS0123315 or CR65_RS0114935 or CR65_RS0114070 or CR65_RS0105415 | -
LPLIPAL1E140: Lysophospholipase L1 (2-acylglycerophosphoethanolamine, n-C14:0) | 1-Acyl-sn-glycero-3-phosphoethanolamine (n-C14:0) + H2O -> sn-Glycero-3-phosphoethanolamine + H+ + tetradecanoate (n-C14:0) | cytoplasm | 3.1.1.5 | CR65_RS0107665 or CR65_RS0114725 | -
LPLIPAL1E141: Lysophospholipase L1 (2-acylglycerophosphoethanolamine, n-C14:1) | 1-Acyl-sn-glycero-3-phosphoethanolamine (n-C14:1) + H2O -> sn-Glycero-3-phosphoethanolamine + H+ + tetradecenoate (n-C14:1) | cytoplasm | 3.1.1.5 | CR65_RS0114725 or CR65_RS0107665 | -
LPLIPAL1E160: Lysophospholipase L1 (2-acylglycerophosphoethanolamine, n-C16:0) | 1-Acyl-sn-glycero-3-phosphoethanolamine (n-C16:0) + H2O -> sn-Glycero-3-phosphoethanolamine + H+ + Hexadecanoate (n-C16:0) | cytoplasm | 3.1.1.5 | CR65_RS0114725 or CR65_RS0107665 | -
LPLIPAL1E161: Lysophospholipase L1 (2-acylglycerophosphoethanolamine, n-C16:1) | 1-Acyl-sn-glycero-3-phosphoethanolamine (n-C16:1) + H2O -> sn-Glycero-3-phosphoethanolamine + H+ + Hexadecenoate (n-C16:1) | cytoplasm | 3.1.1.5 | CR65_RS0107665 or CR65_RS0114725 | -
LPLIPAL1E180: Lysophospholipase L1 (2-acylglycerophosphoethanolamine, n-C18:0) | 1-Acyl-sn-glycero-3-phosphoethanolamine (n-C18:0) + H2O -> sn-Glycero-3-phosphoethanolamine + H+ + octadecanoate (n-C18:0) | cytoplasm | 3.1.1.5 | CR65_RS0114725 or CR65_RS0107665 | -
LPLIPAL1E181: Lysophospholipase L1 (2-acylglycerophosphoethanolamine, n-C18:1) | 1-Acyl-sn-glycero-3-phosphoethanolamine (n-C18:1) + H2O -> sn-Glycero-3-phosphoethanolamine + H+ + octadecenoate (n-C18:1) | cytoplasm | 3.1.1.5 | CR65_RS0107665 or CR65_RS0114725 | -
LPLIPAL1G120: Lysophospholipase L1 (2-acylglycerophosphoglycerol, n-C12:0) | 1-Acyl-sn-glycero-3-phosphoglycerol (n-C12:0) + H2O -> laurate + Glycerophosphoglycerol + H+ | cytoplasm | 3.1.1.5 | CR65_RS0114725 or CR65_RS0107665 | -
GPDDA4: Glycerophosphodiester phosphodiesterase (Glycerophosphoglycerol) | Glycerophosphoglycerol + H2O -> Glycerol 3-phosphate + Glycerol + H+ | cytoplasm | 3.1.4.46 | CR65_RS0114070 or CR65_RS0114935 or CR65_RS0123315 or CR65_RS0105415 | -
LPLIPAL1G140: Lysophospholipase L1 (2-acylglycerophosphoglycerol, n-C14:0) | 1-Acyl-sn-glycero-3-phosphoglycerol (n-C14:0) + H2O -> Glycerophosphoglycerol + H+ + tetradecanoate (n-C14:0) | cytoplasm | 3.1.1.5 | CR65_RS0107665 or CR65_RS0114725 | -
LPLIPAL1G141: Lysophospholipase L1 (2-acylglycerophosphoglycerol, n-C14:1) | 1-Acyl-sn-glycero-3-phosphoglycerol (n-C14:1) + H2O -> Glycerophosphoglycerol + H+ + tetradecenoate (n-C14:1) | cytoplasm | 3.1.1.5 | CR65_RS0114725 or CR65_RS0107665 | -
LPLIPAL1G160: Lysophospholipase L1 (2-acylglycerophosphoglycerol, n-C16:0) | 1-Acyl-sn-glycero-3-phosphoglycerol (n-C16:0) + H2O -> Glycerophosphoglycerol + H+ + Hexadecanoate (n-C16:0) | cytoplasm | 3.1.1.5 | CR65_RS0107665 or CR65_RS0114725 | -
LPLIPAL1G161: Lysophospholipase L1 (2-acylglycerophosphoglycerol, n-C16:1) | 1-Acyl-sn-glycero-3-phosphoglycerol (n-C16:1) + H2O -> Glycerophosphoglycerol + H+ + Hexadecenoate (n-C16:1) | cytoplasm | 3.1.1.5 | CR65_RS0107665 or CR65_RS0114725 | -
LPLIPAL1G180: Lysophospholipase L1 (2-acylglycerophosphoglycerol, n-C18:0) | 1-Acyl-sn-glycero-3-phosphoglycerol (n-C18:0) + H2O -> Glycerophosphoglycerol + H+ + octadecanoate (n-C18:0) | cytoplasm | 3.1.1.5 | CR65_RS0107665 or CR65_RS0114725 | -
LPLIPAL1G181: Lysophospholipase L1 (2-acylglycerophosphoglycerol, n-C18:1) | 1-Acyl-sn-glycero-3-phosphoglycerol (n-C18:1) + H2O -> Glycerophosphoglycerol + H+ + octadecenoate (n-C18:1) | cytoplasm | 3.1.1.5 | CR65_RS0107665 or CR65_RS0114725 | -
LPLIPAL2A120: Lysophospholipase L2 (2-acylglycerophosphotidate, n-C12:0) | 2-dodecanoyl-sn-glycerol 3-phosphate + H2O -> laurate + Glycerol 3-phosphate + 2 H+ | cytoplasm | 3.1.1.5 | CR65_RS0107665 or CR65_RS0114725 | -
LPLIPAL2A140: Lysophospholipase L2 (2-acylglycerophosphotidate, n-C14:0) | 2-tetradecanoyl-sn-glycerol 3-phosphate + H2O -> Glycerol 3-phosphate + 2 H+ + tetradecanoate (n-C14:0) | cytoplasm | 3.1.1.5 | CR65_RS0114725 or CR65_RS0107665 | -
LPLIPAL2A141: Lysophospholipase L2 (2-acylglycerophosphotidate, n-C14:1) | 2-tetradec-7-enoyl-sn-glycerol 3-phosphate + H2O -> Glycerol 3-phosphate + 2 H+ + tetradecenoate (n-C14:1) | cytoplasm | 3.1.1.5 | CR65_RS0114725 or CR65_RS0107665 | -
LPLIPAL2A160: Lysophospholipase L2 (2-acylglycerophosphotidate, n-C16:0) | 2-hexadecanoyl-sn-glycerol 3-phosphate + H2O -> Glycerol 3-phosphate + 2 H+ + Hexadecanoate (n-C16:0) | cytoplasm | 3.1.1.5 | CR65_RS0114725 or CR65_RS0107665 | -
LPLIPAL2A161: Lysophospholipase L2 (2-acylglycerophosphotidate, n-C16:1) | 2-hexadec-9-enoyl-sn-glycerol 3-phosphate + H2O -> Glycerol 3-phosphate + 2 H+ + Hexadecenoate (n-C16:1) | cytoplasm | 3.1.1.5 | CR65_RS0114725 or CR65_RS0107665 | -
LPLIPAL2A180: Lysophospholipase L2 (2-acylglycerophosphotidate, n-C18:0) | 2-octadecanoyl-sn-glycerol 3-phosphate + H2O -> Glycerol 3-phosphate + 2 H+ + octadecanoate (n-C18:0) | cytoplasm | 3.1.1.5 | CR65_RS0107665 or CR65_RS0114725 | -
LPLIPAL2A181: Lysophospholipase L2 (2-acylglycerophosphotidate, n-C18:1) | 2-octadec-11-enoyl-sn-glycerol 3-phosphate + H2O -> Glycerol 3-phosphate + 2 H+ + octadecenoate (n-C18:1) | cytoplasm | 3.1.1.5 | CR65_RS0107665 or CR65_RS0114725 | -
LPLIPAL2E120: Lysophospholipase L2 (2-acylglycerophosphoethanolamine, n-C12:0) | 2-Acyl-sn-glycero-3-phosphoethanolamine (n-C12:0) + H2O -> laurate + sn-Glycero-3-phosphoethanolamine + H+ | cytoplasm | 3.1.1.5 | CR65_RS0114725 or CR65_RS0107665 | -
LPLIPAL2E140: Lysophospholipase L2 (2-acylglycerophosphoethanolamine, n-C14:0) | 2-Acyl-sn-glycero-3-phosphoethanolamine (n-C14:0) + H2O -> sn-Glycero-3-phosphoethanolamine + H+ + tetradecanoate (n-C14:0) | cytoplasm | 3.1.1.5 | CR65_RS0107665 or CR65_RS0114725 | -
LPLIPAL2E141: Lysophospholipase L2 (2-acylglycerophosphoethanolamine, n-C14:1) | 2-Acyl-sn-glycero-3-phosphoethanolamine (n-C14:1) + H2O -> sn-Glycero-3-phosphoethanolamine + H+ + tetradecenoate (n-C14:1) | cytoplasm | 3.1.1.5 | CR65_RS0107665 or CR65_RS0114725 | -
LPLIPAL2E160: Lysophospholipase L2 (2-acylglycerophosphoethanolamine, n-C16:0) | 2-Acyl-sn-glycero-3-phosphoethanolamine (n-C16:0) + H2O -> sn-Glycero-3-phosphoethanolamine + H+ + Hexadecanoate (n-C16:0) | cytoplasm | 3.1.1.5 | CR65_RS0107665 or CR65_RS0114725 | -
LPLIPAL2E161: Lysophospholipase L2 (2-acylglycerophosphoethanolamine, n-C16:1) | 2-Acyl-sn-glycero-3-phosphoethanolamine (n-C16:1) + H2O -> sn-Glycero-3-phosphoethanolamine + H+ + Hexadecenoate (n-C16:1) | cytoplasm | 3.1.1.5 | CR65_RS0114725 or CR65_RS0107665 | -
LPLIPAL2E180: Lysophospholipase L2 (2-acylglycerophosphoethanolamine, n-C18:0) | 2-Acyl-sn-glycero-3-phosphoethanolamine (n-C18:0) + H2O -> sn-Glycero-3-phosphoethanolamine + H+ + octadecanoate (n-C18:0) | cytoplasm | 3.1.1.5 | CR65_RS0114725 or CR65_RS0107665 | -
LPLIPAL2E181: Lysophospholipase L2 (2-acylglycerophosphoethanolamine, n-C18:1) | 2-Acyl-sn-glycero-3-phosphoethanolamine (n-C18:1) + H2O -> sn-Glycero-3-phosphoethanolamine + H+ + octadecenoate (n-C18:1) | cytoplasm | 3.1.1.5 | CR65_RS0114725 or CR65_RS0107665 | -
LPLIPAL2G120: Lysophospholipase L2 (2-acylglycerophosphoglycerol, n-C12:0) | 2-Acyl-sn-glycero-3-phosphoglycerol (n-C12:0) + H2O -> laurate + Glycerophosphoglycerol + H+ | cytoplasm | 3.1.1.5 | CR65_RS0114725 or CR65_RS0107665 | -
LPLIPAL2G140: Lysophospholipase L2 (2-acylglycerophosphoglycerol, n-C14:0) | 2-Acyl-sn-glycero-3-phosphoglycerol (n-C14:0) + H2O -> Glycerophosphoglycerol + H+ + tetradecanoate (n-C14:0) | cytoplasm | 3.1.1.5 | CR65_RS0107665 or CR65_RS0114725 | -
LPLIPAL2G141: Lysophospholipase L2 (2-acylglycerophosphoglycerol, n-C14:1) | 2-Acyl-sn-glycero-3-phosphoglycerol (n-C14:1) + H2O -> Glycerophosphoglycerol + H+ + tetradecenoate (n-C14:1) | cytoplasm | 3.1.1.5 | CR65_RS0107665 or CR65_RS0114725 | -
LPLIPAL2G160: Lysophospholipase L2 (2-acylglycerophosphoglycerol, n-C16:0) | 2-Acyl-sn-glycero-3-phosphoglycerol (n-C16:0) + H2O -> Glycerophosphoglycerol + H+ + Hexadecanoate (n-C16:0) | cytoplasm | 3.1.1.5 | CR65_RS0114725 or CR65_RS0107665 | -
LPLIPAL2G161: Lysophospholipase L2 (2-acylglycerophosphoglycerol, n-C16:1) | 2-Acyl-sn-glycero-3-phosphoglycerol (n-C16:1) + H2O -> Glycerophosphoglycerol + H+ + Hexadecenoate (n-C16:1) | cytoplasm | 3.1.1.5 | CR65_RS0107665 or CR65_RS0114725 | -
LPLIPAL2G180: Lysophospholipase L2 (2-acylglycerophosphoglycerol, n-C18:0) | 2-Acyl-sn-glycero-3-phosphoglycerol (n-C18:0) + H2O -> Glycerophosphoglycerol + H+ + octadecanoate (n-C18:0) | cytoplasm | 3.1.1.5 | CR65_RS0107665 or CR65_RS0114725 | -
LPLIPAL2G181: Lysophospholipase L2 (2-acylglycerophosphoglycerol, n-C18:1) | 2-Acyl-sn-glycero-3-phosphoglycerol (n-C18:1) + H2O -> Glycerophosphoglycerol + H+ + octadecenoate (n-C18:1) | cytoplasm | 3.1.1.5 | CR65_RS0114725 or CR65_RS0107665 | -